Organism: Ceratophyllum demersum
Source: MapMan bin assignment (PLAZA 5.0)

Genes assigned to this bin (4):
CDE02G3990, CDE05G1200, CDE11G0400, CDE05G1757

MapMan bin: Lipid metabolism > lipid trafficking > endoplasmic reticulum-plastid lipid transfer > phospholipid transverse translocation > ALA-ALIS flippase complex > regulatory component ALIS
Identifier: 5.8.2.1.1.2
Parent bin: Lipid metabolism > lipid trafficking > endoplasmic reticulum-plastid lipid transfer > phospholipid transverse translocation > ALA-ALIS flippase complex
